Spermidine biosynthesis in Desulfotignum phosphitoxidans DSM 13687

Class: Amine and polyamine biosynthesis. Proteins placed by automatic annotation (unreviewed entries).

Sub-pathway: spermidine from putrescine
Step 1 of 1: spermidine synthase (EC 2.5.1.16). Genes: speE (Dpo_18c00120, S0FVX9)
  S-adenosyl 3-(methylsulfanyl)propylamine + putrescine = S-methyl-5'-thioadenosine + spermidine + H(+) [RHEA:12721]
